DNA replication in Hyphomonas polymorpha PS728

Class: Genetic information processing. Proteins placed by automatic annotation (unreviewed entries).

Member: ribonucleoside-diphosphate reductase (EC 1.17.4.1). Genes: HPO_11474 (A0A062VI38), nrdF (HPO_12273, A0A062VJ28)
  a 2'-deoxyribonucleoside 5'-diphosphate + [thioredoxin]-disulfide + H2O = a ribonucleoside 5'-diphosphate + [thioredoxin]-dithiol [RHEA:23252]
